# Pantothenate and CoA biosynthesis - Caulobacter inopinatus
KEGG pathway ciw00770
Organism: Caulobacter inopinatus (Prokaryotes > Bacteria > Alphaproteobacteria > Caulobacter)
The steps and any description are KEGG's general ones. This genome's genes are matched to them by orthology.
Only part of this genome's gene assignments is listed here.
Class: Metabolism > Metabolism of cofactors and vitamins

[Reactions]
- Pantetheine 4'-phosphate <=> Dephospho-CoA. Dephospho-CoA + H2O <=> Pantetheine 4'-phosphate + AMP (R03036, EC 3.6.1.9). Catalysed by nucleoside triphosphate diphosphatase: mazG (ABOZ73_00060).
- CoA + Apo-[acyl-carrier protein] => Acyl-carrier protein + Adenosine 3',5'-bisphosphate. CoA + Apo-[acyl-carrier protein] <=> Adenosine 3',5'-bisphosphate + Acyl-carrier protein (R01625, EC 2.7.8.7). Catalysed by holo-[acyl-carrier protein] synthase: acpS (ABOZ73_18105).
- Pyruvate => (S)-2-Acetolactate. (S)-2-Acetolactate + CO2 <=> 2 Pyruvate (R00226, EC 2.2.1.6). Catalysed by acetolactate synthase I/III small subunit: ilvN (ABOZ73_14670).
- (S)-2-Acetolactate => (R)-2,3-Dihydroxy-3-methylbutanoate. (R)-2,3-Dihydroxy-3-methylbutanoate + NADP+ <=> (S)-2-Acetolactate + NADPH + H+ (R04439, EC 1.1.1.86). Catalysed by ketol-acid reductoisomerase: ilvC (ABOZ73_14600).
